Pathway: Cobalamin transport and metabolism - Bacillus shivajii
KEGG pathway bshi04980
Organism: Bacillus shivajii (Prokaryotes > Bacteria > Bacilli > Bacillus)
The steps and any description are KEGG's general ones. This genome's genes are matched to them by orthology.
Class: Organismal Systems > Digestive system

Interactions and regulation (reference wiring, genes placed by orthology)
- LGQ02_08290 [MMAB] activates Cob(II)alamin by binding.
- Cobamide coenzyme binds meaB.

Genes
- LGQ02_08290: cob(I)yrinic acid a,c-diamide adenosyltransferase [K00798; EC 2.5.1.17]
- meaB (LGQ02_20125): methylmalonyl Co-A mutase-associated GTPase MeaB [K07588; EC 3.6.5.-]

Compounds on the reference map, across all species
L-Methionine; Succinyl-CoA; Tetrahydrofolate; L-Homocysteine; Cobamide coenzyme; 5-Methyltetrahydrofolate; Cob(II)alamin; (R)-Methylmalonyl-CoA; Cyanocobalamin; [Methionine synthase]-cob(II)alamin; [Methionine synthase]-methylcob(III)alamin; Methylcobalamin; Hydroxocobalamin; [Methionine synthase]-cob(I)alamin

Related pathways
- Cysteine and methionine metabolism; Valine, leucine and isoleucine degradation; One carbon pool by folate
